Organism: Halalkalibacter krulwichiae AM31D, genome GCF_002109385.1 (Bacilli); 10 of 14 orthologous groups of one pathway present.

- GlnS, Glutamyl-tRNA synthetase (COG0008; EC 6.1.1.17): BkAM31D_RS00560 (WP_066159679.1, 486 aa), BkAM31D_RS02490 (WP_066158099.1, 559 aa)
  tRNA(Glu) + L-glutamate + ATP = L-glutamyl-tRNA(Glu) + AMP + diphosphate
- HemA, Glutamyl-tRNA reductase (COG0373; EC 1.2.1.70): BkAM31D_RS16720 (WP_066153190.1, 459 aa)
  (S)-4-amino-5-oxopentanoate + tRNA(Glu) + NADP(+) = L-glutamyl-tRNA(Glu) + NADPH + H(+)
- HemL, Glutamate-1-semialdehyde aminotransferase (COG0001; EC 5.4.3.8): BkAM31D_RS03335 (WP_066157657.1, 431 aa), BkAM31D_RS16695 (WP_066153176.1, 428 aa)
  (S)-4-amino-5-oxopentanoate = 5-aminolevulinate
- HemB, Delta-aminolevulinic acid dehydratase (porphobilinogen synthase) (COG0113; EC 4.2.1.24): BkAM31D_RS16700 (WP_066153178.1, 327 aa)
  2 5-aminolevulinate = porphobilinogen + 2 H2O + H(+)
- HemC, Porphobilinogen deaminase (COG0181; EC 2.5.1.61): BkAM31D_RS16710 (WP_066153185.1, 311 aa)
  4 porphobilinogen + H2O = hydroxymethylbilane + 4 NH4(+)
- HemD, Uroporphyrinogen-III synthase (COG1587; EC 4.2.1.75): BkAM31D_RS01085 (WP_066159344.1, 493 aa), BkAM31D_RS01120 (WP_066159369.1, 268 aa), BkAM31D_RS05560 (WP_066153916.1, 489 aa), BkAM31D_RS16705 (WP_066153183.1, 256 aa)
  hydroxymethylbilane = uroporphyrinogen III + H2O
- HemE, Uroporphyrinogen-III decarboxylase (COG0407; EC 4.1.1.37): BkAM31D_RS04190 (WP_066155842.1, 346 aa)
  uroporphyrinogen III + 4 H(+) = coproporphyrinogen III + 4 CO2
- HemN, Coproporphyrinogen III oxidase, SAM-dependent (COG0635; EC 1.3.98.3): BkAM31D_RS04830 (WP_066155493.1, 381 aa)
  coproporphyrinogen III + 2 S-adenosyl-L-methionine = protoporphyrinogen IX + 2 5'-deoxyadenosine + 2 L-methionine + 2 CO2
- HemY, Protoporphyrinogen IX oxidase (COG1232; EC 1.3.3.4): BkAM31D_RS04200 (WP_157076838.1, 468 aa)
  protoporphyrinogen IX + 3 O2 = protoporphyrin IX + 3 H2O2
- CysG2, Siroheme synthase (precorrin-2 oxidase/ferrochelatase domain) (COG1648; EC 1.3.1.76): BkAM31D_RS05570 (WP_066153922.1, 208 aa)
  precorrin-2 + NAD(+) = sirohydrochlorin + NADH + 2 H(+)
Not found in this genome: HemF (COG0408), FldA (COG0716), HemJ (COG1981), HemH (COG0276)

Pathway or system: Heme biosynthesis.
